L-valine biosynthesis in Sediminibacterium goheungense

Class: Amino-acid biosynthesis. Proteins placed by automatic annotation (unreviewed entries).

Sub-pathway: L-valine from pyruvate
Step 1 of 4: acetolactate synthase (EC 2.2.1.6). Genes: BC659_1114 (A0A4R6J1B2), BC659_1113 (A0A4R6J2M1)
  2 pyruvate + H(+) = (2S)-2-acetolactate + CO2 [RHEA:25249]
Step 3 of 4: dihydroxy-acid dehydratase (EC 4.2.1.9). Genes: ilvD (BC659_1115, A0A4R6J1G9)
  (2R)-2,3-dihydroxy-3-methylbutanoate = 3-methyl-2-oxobutanoate + H2O [RHEA:24809]
  (2R,3R)-2,3-dihydroxy-3-methylpentanoate = (S)-3-methyl-2-oxopentanoate + H2O [RHEA:27694]
Step 4 of 4: branched-chain-amino-acid transaminase (EC 2.6.1.42). Genes: BC659_3382 (A0A4R6IML7)
  L-leucine + 2-oxoglutarate = 4-methyl-2-oxopentanoate + L-glutamate [RHEA:18321]
  L-valine + 2-oxoglutarate = 3-methyl-2-oxobutanoate + L-glutamate [RHEA:24813]
  L-isoleucine + 2-oxoglutarate = (S)-3-methyl-2-oxopentanoate + L-glutamate [RHEA:24801]
Step 4 of 4: branched-chain-amino-acid transaminase (EC 2.6.1.42). Genes: ilvE (BC659_1116, A0A4R6J1D9)
  L-isoleucine + 2-oxoglutarate = (S)-3-methyl-2-oxopentanoate + L-glutamate [RHEA:24801]
  L-valine + 2-oxoglutarate = 3-methyl-2-oxobutanoate + L-glutamate [RHEA:24813]
  L-leucine + 2-oxoglutarate = 4-methyl-2-oxopentanoate + L-glutamate [RHEA:18321]

Not placed at a step:
Other members. Genes: BC659_1112 (A0A4R6J1B1)
